EMBL GEMs Acinetobacter kookii ANC 4667: Valine, leucine and isoleucine degradation
Organism: Acinetobacter kookii ANC 4667
5 reactions and 2 genes.
The model file names no subsystems; reactions are grouped by the subsystem or pathway that their identifiers have in BiGG, VMH, KEGG or MetaCyc, so a group may be only a fragment of its pathway.

reaction | equation | compartment | EC | gene rule | PMID
ECOAH12: 3-hydroxyacyl-CoA dehydratase (3-hydroxyisobutyryl-CoA) (mitochondria) | H2O + 2-Methylprop-2-enoyl-CoA => (S)-3-Hydroxyisobutyryl-CoA | cytosol | 4.2.1.17 | - | -
ECOAH9ir: 2 Methylprop 2 enoyl CoA  2 Methylbut 2 enoyl CoA | H2O + Trans-2-Methylbut-2-enoyl-CoA <=> (S)-3-Hydroxy-2-methylbutyryl-CoA | cytosol | 4.2.1.17 | WP_092820289.1 | -
HACD9: 3 hydroxyacyl CoA dehydrogenase  2 Methylacetoacetyl CoA | NAD+ + (S)-3-Hydroxy-2-methylbutyryl-CoA <=> H+ + NADH + 2-Methyl-3-acetoacetyl-CoA | cytosol | 1.1.1.35 | - | -
MACCOAT: 2-Methylacetyl-CoA thiolase | CoA + 2-Methyl-3-acetoacetyl-CoA => Acetyl-CoA + Propanoyl-CoA | cytosol | 2.3.1.9 | WP_092819546.1 | -
OIVD3: 2-oxoisovalerate dehydrogenase (acylating; 3-methyl-2-oxopentanoate) | (S)-3-Methyl-2-oxopentanoate + CoA + NAD+ => CO2 + NADH + 2-Methylbutanoyl-CoA | cytosol | 1.2.1.25 | - | -

Genes: WP_092820289.1, WP_092819546.1